Organism: Methylobacterium soli. Proteins placed by automatic annotation (unreviewed entries).

Member: anhydro-N-acetylmuramic acid kinase (EC 2.7.1.170). Genes: anmK (F6X53_00240, A0A6L3T3T7)
  1,6-anhydro-N-acetyl-beta-muramate + ATP + H2O = N-acetyl-D-muramate 6-phosphate + ADP + H(+) [RHEA:24952]

Pathway: peptidoglycan recycling (cell wall biogenesis) in Methylobacterium soli.
